NAD(+) biosynthesis in Candidatus Burkholderia verschuerenii

Class: Cofactor biosynthesis. Proteins placed by automatic annotation (unreviewed entries).

Sub-pathway: iminoaspartate from L-aspartate (oxidase route)
Step 1 of 1: L-aspartate oxidase (EC 1.4.3.16). Genes: BVER_05181c (A0A0L0M7V7)
  L-aspartate + O2 = iminosuccinate + H2O2 [RHEA:25876]

Sub-pathway: nicotinate D-ribonucleotide from nicotinate
Step 1 of 1: nicotinate phosphoribosyltransferase (EC 6.3.4.21). Genes: pncB (BVER_05855, A0A0L0MIE5)
  5-phospho-alpha-D-ribose 1-diphosphate + nicotinate + ATP + H2O = nicotinate beta-D-ribonucleotide + ADP + phosphate + diphosphate [RHEA:36163]

Sub-pathway: deamido-NAD(+) from nicotinate D-ribonucleotide
Step 1 of 1: nicotinate-nucleotide adenylyltransferase (EC 2.7.7.18). Genes: nadD (BVER_03922c, A0A0L0MAS3)
  nicotinate beta-D-ribonucleotide + ATP + H(+) = deamido-NAD(+) + diphosphate [RHEA:22860]

Sub-pathway: NAD(+) from deamido-NAD(+) (L-Gln route)
Step 1 of 1: NAD(+) synthase (glutamine-hydrolyzing) (EC 6.3.5.1). Genes: nadE (BVER_05460c, A0A0L0MEC3)
  deamido-NAD(+) + L-glutamine + ATP + H2O = L-glutamate + AMP + diphosphate + NAD(+) + H(+) [RHEA:24384]

Sub-pathway: NAD(+) from deamido-NAD(+) (ammonia route)
Step 1 of 1: NAD(+) synthase (EC 6.3.1.5). Genes: BVER_00996c (A0A0L0MER3)
  deamido-NAD(+) + NH4(+) + ATP = AMP + diphosphate + NAD(+) + H(+) [RHEA:21188]

Sub-pathway: quinolinate from iminoaspartate
Step 1 of 1: quinolinate synthase (EC 2.5.1.72). Genes: nadA (BVER_05354c, A0A0L0M349)
  iminosuccinate + dihydroxyacetone phosphate = quinolinate + phosphate + 2 H2O + H(+) [RHEA:25888]
